# RNA processing > RNA modification > tRNA methylation > TRM7-TRM732/TRM734 tRNA cytidine/guanosine-methyltransferase complex > component TRM7

Organism: Brassica oleracea
Source: MapMan bin assignment (PLAZA 5.0)

Genes assigned to this bin (2):
- BolC6t36175H
- BolC9t60191H

Identifier: 16.5.7.2.1
Parent bin: RNA processing > RNA modification > tRNA methylation > TRM7-TRM732/TRM734 tRNA cytidine/guanosine-methyltransferase complex
